Organism: Helianthus annuus
Source: MapMan bin assignment (PLAZA 5.0)

MUS81-dependent (2):
HanXRQChr09g0254171, HanXRQChr05g0145061

MUS81-independent (3):
HanXRQChr10g0314771, HanXRQChr07g0204631, HanXRQChr09g0270461

Holliday junction resolvase (1):
HanXRQChr03g0093561

Holliday junction resolvase (1):
HanXRQChr15g0482951

MapMan bin: Cell cycle organisation > mitosis and meiosis > meiotic recombination > meiotic crossover > class II interference-insensitive crossover pathway
Identifier: 13.3.5.5.2
Parent bin: Cell cycle organisation > mitosis and meiosis > meiotic recombination > meiotic crossover
Child terms with annotated genes: Cell cycle organisation > mitosis and meiosis > meiotic recombination > meiotic crossover > class II interference-insensitive crossover pathway > MUS81-dependent pathway (2); Cell cycle organisation > mitosis and meiosis > meiotic recombination > meiotic crossover > class II interference-insensitive crossover pathway > MUS81-independent pathway (3); Cell cycle organisation > mitosis and meiosis > meiotic recombination > meiotic crossover > class II interference-insensitive crossover pathway > Holliday junction resolvase (GEN1) (1); Cell cycle organisation > mitosis and meiosis > meiotic recombination > meiotic crossover > class II interference-insensitive crossover pathway > Holliday junction resolvase (SEND1) (1)
